Pathway: Streptomycin biosynthesis - Spiribacter salinus
KEGG pathway ssal00521
Organism: Spiribacter salinus (Prokaryotes > Bacteria > other Gammaproteobacteria > Spiribacter)
Derived from the reference map by orthology, which does not show that the pathway is active here.
Class: Metabolism > Biosynthesis of other secondary metabolites

Streptomycin is an aminocyclitol-aminoglycoside antibiotic produced by Streptomyces griseus. Streptomycin consists of aminocyclitol (streptidine), 6-deoxyhexose (streptose), and N-methyl-L-glucosamine moieties, which are formed by independent biosynthetic pathways. All of the moieties are derived from D-glucose. The streptidine moiety is synthesized via myo-inositol, which is then oxidized at C-1 and transaminated to give scyllo-inosamine. After phosphorylation, the compound is transamidinated by arginine. The same procedure is repeated at the C-3 position. The streptose moiety is made from D-glucose via a dTDP-glucose pathway. The exact biosynthetic route for the N-methyl-L-glucosamine moiety is unknown, though the biosynthetic gene cluster have been proposed.

Reactions:
* D-Glucose 1-phosphate <=> D-Glucose 6-phosphate (R08639, EC 5.4.2.2). Catalysed by phosphomannomutase / phosphoglucomutase: SPISAL_01050.
* 1D-myo-Inositol 3-phosphate => myo-Inositol. 1D-myo-Inositol 3-phosphate + H2O <=> myo-Inositol + Orthophosphate (R01187, EC 3.1.3.25). Catalysed by myo-inositol-1(or 4)-monophosphatase: SPISAL_02945.
* D-Glucose => D-Glucose 6-phosphate. ATP + D-Glucose <=> ADP + D-Glucose 6-phosphate (R00299, EC 2.7.1.2). Catalysed by glucokinase: glk (SPISAL_03590).

Compounds on the reference map, across all species:
D-Glucose; D-Glucose 6-phosphate; D-Glucose 1-phosphate; myo-Inositol; Streptomycin; dTDP-4-dehydro-beta-L-rhamnose; 2,4,6/3,5-Pentahydroxycyclohexanone; dTDP-glucose; Streptidine 6-phosphate; Streptomycin 6-phosphate; 1-Amino-1-deoxy-scyllo-inositol; Dihydrostreptomycin 6-phosphate; 1-Amino-1-deoxy-scyllo-inositol 4-phosphate; 1-Guanidino-1-deoxy-scyllo-inositol 4-phosphate; 1D-1-Guanidino-3-amino-1,3-dideoxy-scyllo-inositol; dTDP-L-rhamnose; dTDP-L-dihydrostreptose; 1D-myo-Inositol 3-phosphate; 1-Guanidino-1-deoxy-scyllo-inositol; 1D-1-Guanidino-1-deoxy-3-dehydro-scyllo-inositol; O-(1->4)-alpha-L-Dihydrostreptosyl-streptidine 6-phosphate; NDP-N-methyl-L-glucosamine; N1-Amidinostreptamine 6-phosphate; dTDP-4-oxo-6-deoxy-D-glucose

Drugs:
* Streptomycin (INN)
